MapMan bin: RNA biosynthesis > transcriptional regulation > transcription factor (EIL)
Species: Zoysia japonica ssp. nagirizaki
Database: MapMan bin assignment (PLAZA 5.0)
Identifier: 15.5.11
Parent bin: RNA biosynthesis > transcriptional regulation

Genes assigned to this bin (6):
Zjn_sc00003.1.g01950.1.sm.mk, Zjn_sc00008.1.g09380.1.sm.mkhc, Zjn_sc00006.1.g01680.1.sm.mk, Zjn_sc00001.1.g00520.1.sm.mk, Zjn_sc00020.1.g00370.1.sm.mk, Zjn_sc00015.1.g05350.1.sm.mk
